Pyridoxine 5'-phosphate biosynthesis in Photobacterium gaetbulicola Gung47

Class: Cofactor biosynthesis. Proteins placed by automatic annotation (unreviewed entries).

Sub-pathway: pyridoxine 5'-phosphate from D-erythrose 4-phosphate
Step 1 of 5: erythrose-4-phosphate dehydrogenase (EC 1.2.1.72). Genes: epd (H744_2c0784, A0A0C5W7J5)
  D-erythrose 4-phosphate + NAD(+) + H2O = 4-phospho-D-erythronate + NADH + 2 H(+) [RHEA:12056]
Step 2 of 5: 4-phosphoerythronate dehydrogenase (EC 1.1.1.290). Genes: pdxB (H744_2c2796, A0A0C5WWP5)
  4-phospho-D-erythronate + NAD(+) = (R)-3-hydroxy-2-oxo-4-phosphooxybutanoate + NADH + H(+) [RHEA:18829]
Step 3 of 5: phosphoserine transaminase (EC 2.6.1.52). Genes: serC (H744_2c2687, A0A0C5WQD2)
  O-phospho-L-serine + 2-oxoglutarate = 3-phosphooxypyruvate + L-glutamate [RHEA:14329]
  4-(phosphooxy)-L-threonine + 2-oxoglutarate = (R)-3-hydroxy-2-oxo-4-phosphooxybutanoate + L-glutamate [RHEA:16573]
Step 4 of 5: 4-hydroxythreonine-4-phosphate dehydrogenase (EC 1.1.1.262). Genes: pdxA (H744_2c3373, A0A0C5WYC3)
  4-(phosphooxy)-L-threonine + NAD(+) = 3-amino-2-oxopropyl phosphate + CO2 + NADH [RHEA:32275]
Step 5 of 5: pyridoxine 5'-phosphate synthase (EC 2.6.99.2). Genes: pdxJ (H744_2c0819, A0A0C5W7M6)
  3-amino-2-oxopropyl phosphate + 1-deoxy-D-xylulose 5-phosphate = pyridoxine 5'-phosphate + phosphate + 2 H2O + H(+) [RHEA:15265]
